A KEGG organism pathway
Organism: Veillonella rogosae (Prokaryotes > Bacteria > other Bacillota > Veillonella)
Genes are placed on KEGG's reference pathway by orthology. The organism may not use every step.

Reaction sequence 1:
1. L-Aspartate => 4-Phospho-L-aspartate. ATP + L-Aspartate <=> ADP + 4-Phospho-L-aspartate (R00480, EC 2.7.2.4). Catalysed by aspartate kinase: OKW85_03810.
2. 4-Phospho-L-aspartate => L-Aspartate 4-semialdehyde. L-Aspartate 4-semialdehyde + Orthophosphate + NADP+ <=> 4-Phospho-L-aspartate + NADPH + H+ (R02291, EC 1.2.1.11). Catalysed by aspartate-semialdehyde dehydrogenase: OKW85_04820.
3. L-Aspartate 4-semialdehyde <=> L-Homoserine. L-Homoserine + NAD+ <=> L-Aspartate 4-semialdehyde + NADH + H+ (R01773, EC 1.1.1.3). Catalysed by homoserine dehydrogenase: OKW85_04970. Alternatively: L-Homoserine + NADP+ <=> L-Aspartate 4-semialdehyde + NADPH + H+ (R01775, EC 1.1.1.3). Catalysed by homoserine dehydrogenase: OKW85_04970.
4. L-Homoserine => O-Phospho-L-homoserine. ATP + L-Homoserine <=> ADP + O-Phospho-L-homoserine (R01771, EC 2.7.1.39). Catalysed by homoserine kinase: thrB (OKW85_04965).
5. O-Phospho-L-homoserine => L-Threonine. O-Phospho-L-homoserine + H2O <=> L-Threonine + Orthophosphate (R01466, EC 4.2.3.1). Catalysed by threonine synthase: thrC (OKW85_02900).

Further reactions:
Glycine <=> L-Serine. 5,10-Methylenetetrahydrofolate + Glycine + H2O <=> Tetrahydrofolate + L-Serine (R00945, EC 2.1.2.1). Catalysed by glycine hydroxymethyltransferase: OKW85_03985.
L-Serine => Pyruvate. L-Serine <=> Pyruvate + Ammonia (R00220, EC 4.3.1.17, 4.3.1.19). Catalysed by L-serine dehydratase: sdaAA (OKW85_07945), sdaAB (OKW85_07950); threonine dehydratase: ilvA (OKW85_07480).
L-Allothreonine => L-2-Amino-3-oxobutanoic acid. L-Allothreonine + NADP+ <=> L-2-Amino-3-oxobutanoic acid + NADPH + H+ (R10851, EC 1.1.1.381). Catalysed by 3-hydroxy acid dehydrogenase / malonic semialdehyde reductase: OKW85_00360.
L-Threonine => 2-Oxobutanoate. L-Threonine <=> 2-Oxobutanoate + Ammonia (R00996, EC 4.3.1.19). Catalysed by threonine dehydratase: ilvA.
L-Serine <=> D-Serine (R00589, EC 5.1.1.10). Catalysed by amino-acid racemase: OKW85_01570.
L-Serine => Phosphatidylserine. CDP-diacylglycerol + L-Serine <=> CMP + Phosphatidylserine (R01800, EC 2.7.8.8). Catalysed by CDP-diacylglycerol---serine O-phosphatidyltransferase: pssA (OKW85_04205).
L-Serine => L-Tryptophan. L-Serine + Indoleglycerol phosphate <=> L-Tryptophan + D-Glyceraldehyde 3-phosphate + H2O (R02722, EC 4.2.1.20). Catalysed by tryptophan synthase alpha chain: trpA (OKW85_00920); tryptophan synthase beta chain: trpB (OKW85_00915).
2-Phospho-D-glycerate <=> 3-Phospho-D-glycerate (R01518, EC 5.4.2.12). Catalysed by 2,3-bisphosphoglycerate-independent phosphoglycerate mutase: gpmI (OKW85_04015).

This pathway is Glycine, serine and threonine metabolism - Veillonella rogosae.
KEGG pathway vrg00260
Class: Metabolism > Amino acid metabolism

Modules complete in this genome:
Threonine biosynthesis, aspartate => homoserine => threonine (M00018)
